One subsystem of EMBL GEMs Streptomyces azureus ATCC 14921, a genome-scale metabolic model of Streptomyces azureus ATCC 14921: 7 reactions and 13 genes.
The model file names no subsystems; reactions are grouped by the subsystem or pathway that their identifiers have in BiGG, VMH, KEGG or MetaCyc, so a group may be only a fragment of its pathway.

1. Glycerol-3-phosphate dehydrogenase (FAD), EC 1.1.99.5
   FAD + Glycerol 3-phosphate → Dihydroxyacetone phosphate + FADH2  (cytosol)
   Genes: WP_059419392.1

2. Gamma-hydroxybutyrate dehydrogenase (NADPH), EC 1.1.1.-, 1.1.1.
   H+ + NADPH + Succinic semialdehyde ⇌ Gamma-hydroxybutyrate + NADP+  (cytosol)
   Genes: WP_099054735.1

3. Isobutyryl-CoA mutase, EC 5.4.99.13
   Butanoyl-CoA ⇌ Isobutyryl-CoA  (cytosol)
   Genes: WP_059419245.1 and WP_059424972.1

4. Inositol 2-dehydrogenase, EC 1.1.1.18
   Myo-Inositol + NAD+ → H+ + NADH + 2-Inosose  (cytosol)
   Genes: WP_059416529.1 or WP_059418014.1 or WP_059421673.1

5. 3-oxoacid CoA-transferase (Succinyl-CoA: acetoacetate), EC 2.8.3.5
   Acetoacetate + Succinyl-CoA → Acetoacetyl-CoA + Succinate  (cytosol)
   Genes: WP_059415706.1 and WP_059415707.1

6. Fumarate reductase / succinate dehydrogenase (irreversible) (periplasmic, membrane potential dissipating)
   Menaquinone 8 [cytosol] + Succinate [cytosol] + 2 H+ [periplasm] → Fumarate [cytosol] + 2 H+ [cytosol] + Menaquinol 8 [cytosol]
   Genes: WP_059420653.1 and WP_059420654.1 and WP_059420656.1

7. Pyruvate,phosphate dikinase., EC 2.7.9.1
   ATP + Phosphate + Pyruvate → AMP + H+ + Phosphoenolpyruvate + Diphosphate  (cytosol)
   Genes: WP_099054759.1

Subsystem: Central Metabolism